# Purine metabolism - Loigolactobacillus coryniformis subsp. torquens
KEGG pathway lcy00230
Organism: Loigolactobacillus coryniformis subsp. torquens (Prokaryotes > Bacteria > Bacilli > Loigolactobacillus)
Derived from the reference map by orthology, which does not show that the pathway is active here.
Class: Metabolism > Nucleotide metabolism

De novo purine biosynthesis, PRPP + glutamine => IMP (module M00048, complete in this genome)
(1) 5-Phospho-alpha-D-ribose 1-diphosphate + L-Glutamine => 5-Phosphoribosylamine. 5-Phosphoribosylamine + Diphosphate + L-Glutamate <=> L-Glutamine + 5-Phospho-alpha-D-ribose 1-diphosphate + H2O (R01072, EC 2.4.2.14). Catalysed by amidophosphoribosyltransferase: LC20004_06835.
(2) 5-Phosphoribosylamine => 5'-Phosphoribosylglycinamide. ATP + 5-Phosphoribosylamine + Glycine <=> ADP + Orthophosphate + 5'-Phosphoribosylglycinamide (R04144, EC 6.3.4.13). Catalysed by phosphoribosylamine---glycine ligase: LC20004_06855.
(3) 5'-Phosphoribosylglycinamide => 5'-Phosphoribosyl-N-formylglycinamide. 10-Formyltetrahydrofolate + 5'-Phosphoribosylglycinamide <=> Tetrahydrofolate + 5'-Phosphoribosyl-N-formylglycinamide (R04325, EC 2.1.2.2). Catalysed by phosphoribosylglycinamide formyltransferase 1: LC20004_06845.
(4) 5'-Phosphoribosyl-N-formylglycinamide => 2-(Formamido)-N1-(5'-phosphoribosyl)acetamidine. ATP + 5'-Phosphoribosyl-N-formylglycinamide + L-Glutamine + H2O <=> ADP + Orthophosphate + 2-(Formamido)-N1-(5'-phosphoribosyl)acetamidine + L-Glutamate (R04463, EC 6.3.5.3). Catalysed by phosphoribosylformylglycinamidine synthase subunit PurS: LC20004_06820; phosphoribosylformylglycinamidine synthase subunit PurQ / glutaminase: LC20004_06825; phosphoribosylformylglycinamidine synthase subunit PurL: LC20004_06830.
(5) 2-(Formamido)-N1-(5'-phosphoribosyl)acetamidine => Aminoimidazole ribotide. ATP + 2-(Formamido)-N1-(5'-phosphoribosyl)acetamidine <=> ADP + Orthophosphate + Aminoimidazole ribotide (R04208, EC 6.3.3.1). Catalysed by phosphoribosylformylglycinamidine cyclo-ligase: LC20004_06840.
(6) Aminoimidazole ribotide => 5-Carboxyamino-1-(5-phospho-D-ribosyl)imidazole. ATP + Aminoimidazole ribotide + HCO3- <=> ADP + Orthophosphate + 5-Carboxyamino-1-(5-phospho-D-ribosyl)imidazole (R07404, EC 6.3.4.18). Catalysed by 5-(carboxyamino)imidazole ribonucleotide synthase: LC20004_06810, LC20004_12090.
(7) 5-Carboxyamino-1-(5-phospho-D-ribosyl)imidazole <=> 1-(5-Phospho-D-ribosyl)-5-amino-4-imidazolecarboxylate (R07405, EC 5.4.99.18). Catalysed by 5-(carboxyamino)imidazole ribonucleotide mutase: LC20004_06805.
(8) 1-(5-Phospho-D-ribosyl)-5-amino-4-imidazolecarboxylate <=> 1-(5'-Phosphoribosyl)-5-amino-4-(N-succinocarboxamide)-imidazole. ATP + 1-(5-Phospho-D-ribosyl)-5-amino-4-imidazolecarboxylate + L-Aspartate <=> ADP + Orthophosphate + 1-(5'-Phosphoribosyl)-5-amino-4-(N-succinocarboxamide)-imidazole (R04591, EC 6.3.2.6). Catalysed by phosphoribosylaminoimidazole-succinocarboxamide synthase: LC20004_06815.
(9) 1-(5'-Phosphoribosyl)-5-amino-4-(N-succinocarboxamide)-imidazole <=> 1-(5'-Phosphoribosyl)-5-amino-4-imidazolecarboxamide. 1-(5'-Phosphoribosyl)-5-amino-4-(N-succinocarboxamide)-imidazole <=> Fumarate + 1-(5'-Phosphoribosyl)-5-amino-4-imidazolecarboxamide (R04559, EC 4.3.2.2). Catalysed by adenylosuccinate lyase: LC20004_12085.
(10) 1-(5'-Phosphoribosyl)-5-amino-4-imidazolecarboxamide => 1-(5'-Phosphoribosyl)-5-formamido-4-imidazolecarboxamide. 10-Formyltetrahydrofolate + 1-(5'-Phosphoribosyl)-5-amino-4-imidazolecarboxamide <=> Tetrahydrofolate + 1-(5'-Phosphoribosyl)-5-formamido-4-imidazolecarboxamide (R04560, EC 2.1.2.3). Catalysed by phosphoribosylaminoimidazolecarboxamide formyltransferase / IMP cyclohydrolase: LC20004_06850.
(11) 1-(5'-Phosphoribosyl)-5-formamido-4-imidazolecarboxamide <=> IMP. IMP + H2O <=> 1-(5'-Phosphoribosyl)-5-formamido-4-imidazolecarboxamide (R01127, EC 3.5.4.10). Catalysed by phosphoribosylaminoimidazolecarboxamide formyltransferase / IMP cyclohydrolase: LC20004_06850.

Guanine ribonucleotide biosynthesis, IMP => GDP,GTP (module M00050, partly present)
(1) IMP => Xanthosine 5'-phosphate. IMP + NAD+ + H2O <=> Xanthosine 5'-phosphate + NADH + H+ (R01130, EC 1.1.1.205). Catalysed by IMP dehydrogenase: LC20004_01425.
(2) Xanthosine 5'-phosphate => GMP. ATP + Xanthosine 5'-phosphate + Ammonia <=> AMP + Diphosphate + GMP (R01230, EC 6.3.5.2). Catalysed by GMP synthase (glutamine-hydrolysing): LC20004_04610. Alternatively: ATP + Xanthosine 5'-phosphate + L-Glutamine + H2O <=> AMP + Diphosphate + GMP + L-Glutamate (R01231, EC 6.3.5.2). Catalysed by GMP synthase (glutamine-hydrolysing): LC20004_04610.
(3) GMP <=> GDP. ATP + GMP <=> ADP + GDP (R00332, EC 2.7.4.8). Catalysed by guanylate kinase: LC20004_08680, LC20004_10570.
(4) GDP <=> GTP. Reaction R00330. No gene is listed for this step.

Adenine ribonucleotide biosynthesis, IMP => ADP,ATP (module M00049, partly present)
(1) IMP => N6-(1,2-Dicarboxyethyl)-AMP. GTP + IMP + L-Aspartate <=> GDP + Orthophosphate + N6-(1,2-Dicarboxyethyl)-AMP (R01135, EC 6.3.4.4). Catalysed by adenylosuccinate synthase: LC20004_00320.
(2) N6-(1,2-Dicarboxyethyl)-AMP => AMP. N6-(1,2-Dicarboxyethyl)-AMP <=> Fumarate + AMP (R01083, EC 4.3.2.2). Catalysed by adenylosuccinate lyase: LC20004_12085.
(3) AMP <=> ADP. ATP + AMP <=> 2 ADP (R00127, EC 2.7.4.3). Catalysed by adenylate kinase: LC20004_03450.
(4) ADP <=> ATP. Reaction R00331. No gene is listed for this step.

Further reactions
Hypoxanthine => Xanthine. Hypoxanthine + NAD+ + H2O <=> Xanthine + NADH + H+ (R01768, EC 1.17.1.4). Catalysed by xanthine dehydrogenase molybdenum-binding subunit: LC20004_04405; xanthine dehydrogenase FAD-binding subunit: LC20004_04410.
Xanthine => Urate. Xanthine + NAD+ + H2O <=> Urate + NADH + H+ (R02103, EC 1.17.1.4). Catalysed by xanthine dehydrogenase molybdenum-binding subunit: LC20004_04405; xanthine dehydrogenase FAD-binding subunit: LC20004_04410.
Guanine => Xanthine. Guanine + H2O <=> Xanthine + Ammonia (R01676, EC 3.5.4.3). Catalysed by guanine deaminase: LC20004_04425.
D-Ribose 5-phosphate => 5-Phospho-alpha-D-ribose 1-diphosphate. ATP + D-Ribose 5-phosphate <=> AMP + 5-Phospho-alpha-D-ribose 1-diphosphate (R01049, EC 2.7.6.1). Catalysed by ribose-phosphate pyrophosphokinase: LC20004_00875, LC20004_02605.
1-(5'-Phosphoribosyl)-5-amino-4-imidazolecarboxamide <=> 5-Amino-4-imidazolecarboxyamide. 1-(5'-Phosphoribosyl)-5-amino-4-imidazolecarboxamide + Diphosphate <=> 5-Amino-4-imidazolecarboxyamide + 5-Phospho-alpha-D-ribose 1-diphosphate (R04378, EC 2.4.2.7). Catalysed by adenine phosphoribosyltransferase: LC20004_06930.
Hypoxanthine => IMP. IMP + Diphosphate <=> Hypoxanthine + 5-Phospho-alpha-D-ribose 1-diphosphate (R01132, EC 2.4.2.8). Catalysed by hypoxanthine phosphoribosyltransferase: LC20004_02795.
dAMP <=> dADP. ATP + dAMP <=> ADP + dADP (R01547, EC 2.7.4.3). Catalysed by adenylate kinase: LC20004_03450.
AMP <=> Adenine. AMP + Diphosphate <=> Adenine + 5-Phospho-alpha-D-ribose 1-diphosphate (R00190, EC 2.4.2.7). Catalysed by adenine phosphoribosyltransferase: LC20004_06930.
Xanthine => Xanthosine 5'-phosphate. Xanthosine 5'-phosphate + Diphosphate <=> Xanthine + 5-Phospho-alpha-D-ribose 1-diphosphate (R02142, EC 2.4.2.22, 2.4.2.8). Catalysed by hypoxanthine phosphoribosyltransferase: LC20004_02795; xanthine phosphoribosyltransferase: LC20004_12100.
Carbamoyl phosphate => HCO3- + Ammonia. ATP + Ammonia + HCO3- <=> ADP + Carbamoyl phosphate + H2O (R00150, EC 2.7.2.2). Catalysed by carbamate kinase: LC20004_04310.
P1,P4-Bis(5'-adenosyl)tetraphosphate => ADP. P1,P4-Bis(5'-adenosyl)tetraphosphate + H2O <=> 2 ADP (R00125, EC 3.6.1.41). Catalysed by bis(5'-nucleosyl)-tetraphosphatase (symmetrical): LC20004_09010.
ADP => dADP. dADP + Thioredoxin disulfide + H2O <=> Thioredoxin + ADP (R02017, EC 1.17.4.1). Catalysed by ribonucleoside-diphosphate reductase alpha chain: LC20004_05670; ribonucleoside-diphosphate reductase beta chain: LC20004_05665.
ATP => dATP. dATP + Thioredoxin disulfide + H2O <=> ATP + Thioredoxin (R02014, EC 1.17.4.2). Catalysed by ribonucleoside-triphosphate reductase (thioredoxin): LC20004_00140.
ATP => dATP. ATP + Formate <=> dATP + CO2 + H2O (R11634, EC 1.1.98.6). Catalysed by ribonucleoside-triphosphate reductase (formate): LC20004_05345.
GMP => IMP. IMP + Ammonia + NADP+ <=> GMP + NADPH + H+ (R01134, EC 1.7.1.7). Catalysed by GMP reductase: LC20004_10270.
Guanine => GMP. GMP + Diphosphate <=> Guanine + 5-Phospho-alpha-D-ribose 1-diphosphate (R01229, EC 2.4.2.22, 2.4.2.8). Catalysed by hypoxanthine phosphoribosyltransferase: LC20004_02795; xanthine phosphoribosyltransferase: LC20004_12100.
GDP => dGDP. dGDP + Thioredoxin disulfide + H2O <=> GDP + Thioredoxin (R02019, EC 1.17.4.1). Catalysed by ribonucleoside-diphosphate reductase alpha chain: LC20004_05670; ribonucleoside-diphosphate reductase beta chain: LC20004_05665.
dGTP => dGMP. dGTP + H2O <=> dGMP + Diphosphate (R01855, EC 3.6.1.-). Catalysed by XTP/dITP diphosphohydrolase: LC20004_09940.
dGMP <=> dGDP. ATP + dGMP <=> ADP + dGDP (R02090, EC 2.7.4.8). Catalysed by guanylate kinase: LC20004_08680, LC20004_10570.
N6-Succino-2-amino-2'-deoxyadenylate => dZMP. N6-Succino-2-amino-2'-deoxyadenylate <=> dZMP + Fumarate (R12851, EC 4.3.2.2). Catalysed by adenylosuccinate lyase: LC20004_12085.
dZMP => dZDP. dZMP + ATP <=> dZDP + ADP (R12852, EC 2.7.4.8). Catalysed by guanylate kinase: LC20004_08680, LC20004_10570.
GTP => Guanosine 3'-diphosphate 5'-triphosphate. ATP + GTP <=> AMP + Guanosine 3'-diphosphate 5'-triphosphate (R00429, EC 2.7.6.5). Catalysed by GTP diphosphokinase / guanosine-3',5'-bis(diphosphate) 3'-diphosphatase: LC20004_07410; GTP pyrophosphokinase: LC20004_10325.
Guanosine 3'-diphosphate 5'-triphosphate <=> Guanosine 3',5'-bis(diphosphate). Guanosine 3'-diphosphate 5'-triphosphate + H2O <=> Guanosine 3',5'-bis(diphosphate) + Orthophosphate (R03409, EC 3.6.1.11, 3.6.1.40). Catalysed by exopolyphosphatase / guanosine-5'-triphosphate,3'-diphosphate pyrophosphatase: LC20004_02915, LC20004_02925.
Guanosine 3',5'-bis(diphosphate) <=> GDP. Guanosine 3',5'-bis(diphosphate) + H2O <=> GDP + Diphosphate (R00336, EC 3.1.7.2). Catalysed by GTP diphosphokinase / guanosine-3',5'-bis(diphosphate) 3'-diphosphatase: LC20004_07410.
GTP => dGTP. dGTP + Thioredoxin disulfide + H2O <=> GTP + Thioredoxin (R02020, EC 1.17.4.2). Catalysed by ribonucleoside-triphosphate reductase (thioredoxin): LC20004_00140.
GTP => dGTP. GTP + Formate <=> dGTP + CO2 + H2O (R11633, EC 1.1.98.6). Catalysed by ribonucleoside-triphosphate reductase (formate): LC20004_05345.
ITP => IMP. ITP + H2O <=> IMP + Diphosphate (R00720, EC 3.6.1.66). Catalysed by XTP/dITP diphosphohydrolase: LC20004_09940.
ADP-ribose => D-Ribose 5-phosphate. ADP-ribose + H2O <=> AMP + D-Ribose 5-phosphate (R01054, EC 3.6.1.13, 3.6.1.-). Catalysed by ADP-ribose diphosphatase: LC20004_06565.
alpha-D-Ribose 1-phosphate <=> D-Ribose 5-phosphate (R01057, EC 5.4.2.2). Catalysed by phosphoglucomutase: LC20004_10875.
XTP => Xanthosine 5'-phosphate. XTP + H2O <=> Xanthosine 5'-phosphate + Diphosphate (R02720, EC 3.6.1.66). Catalysed by XTP/dITP diphosphohydrolase: LC20004_09940.
dITP => 2'-Deoxyinosine 5'-phosphate. dITP + H2O <=> 2'-Deoxyinosine 5'-phosphate + Diphosphate (R03531, EC 3.6.1.66). Catalysed by XTP/dITP diphosphohydrolase: LC20004_09940.
2',3'-Cyclic AMP => 3'-AMP. 2',3'-Cyclic AMP + H2O <=> 3'-AMP (R03537, EC 3.1.4.16). Catalysed by 2',3'-cyclic-nucleotide 2'-phosphodiesterase: LC20004_10140.
2',3'-Cyclic GMP => Guanosine 3'-phosphate. 2',3'-Cyclic GMP + H2O <=> Guanosine 3'-phosphate (R05135, EC 3.1.4.16). Catalysed by 2',3'-cyclic-nucleotide 2'-phosphodiesterase: LC20004_10140.

Modules complete in this genome
De novo purine biosynthesis, PRPP + glutamine => IMP (M00048)
PRPP biosynthesis, ribose-5P => PRPP (M00005)
